EMBL GEMs Paracoccus sanguinis DSM 29303: Lysine metabolism
Organism: Paracoccus sanguinis DSM 29303
16 reactions and 9 genes.
The model file names no subsystems; reactions are grouped by the subsystem or pathway that their identifiers have in BiGG, VMH, KEGG or MetaCyc, so a group may be only a fragment of its pathway.

1. Lysine oxygenase (LYSMO), EC 1.13.12.2
   L-Lysine + O2 → CO2 + H+ + H2O + 5-Aminopentanamide  (cytosol)

2. APENTAMAH, EC 3.5.1.30
   H2O + 5-Aminopentanamide → 5-Aminopentanoate + Ammonia  (cytosol)
   Genes: WP_036735039.1

3. 5-aminopentanoate:2-oxoglutarate aminotransferase (APTNAT), EC 2.6.1.48
   2-Oxoglutarate + 5-Aminopentanoate ⇌ L-Glutamate + 5-Oxopentanoate  (cytosol)
   Genes: WP_052176367.1

4. 2 aminoadipate transaminase (AATA), EC 2.6.1.39
   L-Glutamate + 2 Oxoadipate ⇌ 2-Oxoglutarate + L 2 Aminoadipate  (cytosol)

5. D Lysine2 oxoglutarate aminotransferase (DLYSOXGAT)
   2-Oxoglutarate + D-Lysine ⇌ D-Glutamate + 6-Amino-2-oxohexanoate  (cytosol)

6. PPD2CSPp spontaneous cyclization reaction (AOXHEXCYCL)
   6-Amino-2-oxohexanoate ⇌ H2O + Delta1-Piperideine-2-carboxylate  (cytosol)

7. L PipecolateNADP 2 oxidoreductase (1PPDCRc), EC 1.5.1.21
   H+ + NADPH + Delta1-Piperideine-2-carboxylate → NADP+ + L-Pipecolate  (cytosol)

8. L Pipecolateoxygen 1 6 oxidoreductase (LPCOXc), EC 1.5.3.7
   O2 + L-Pipecolate → H+ + Hydrogen peroxide + 2,3,4,5-Tetrahydropyridine-2-carboxylate  (cytosol)
   Genes: WP_036731978.1

9. AAPSAS (AADSACYCL), EC 1.2.1.31, 1.4.1.18
   H+ + H2O + 2,3,4,5-Tetrahydropyridine-2-carboxylate ⇌ L 2 Aminoadipate 6 semialdehyde  (cytosol)

10. L-aminoadipate-semialdehyde dehydrogenase (NADH) (AASAD3), EC 1.2.1.31
   H2O + NAD+ + L 2 Aminoadipate 6 semialdehyde → 2 H+ + NADH + L 2 Aminoadipate  (cytosol)

11. Glutarate-semialdehyde:NAD+ oxidoreductase (OXPTNDH), EC 1.2.1.20
   H2O + NAD+ + 5-Oxopentanoate → 2 H+ + NADH + Glutarate  (cytosol)
   Genes: WP_036704221.1 or WP_036736210.1

12. Glutaryl-CoA synthetase (GLCOAS), EC 6.2.1.6
   ATP + CoA + Glutarate → ADP + Phosphate + Glutaryl-CoA  (cytosol)
   Genes: WP_036732138.1

13. Glutaryl-CoA dehydrogenase (citosol) (GLUTCOADHc), EC 1.3.99.7
   FAD + H+ + Glutaryl-CoA → Crotonoyl-CoA + CO2 + FADH2  (cytosol)
   Genes: WP_036730819.1

14. Lysine racemase (LYSRC), EC 5.1.1.9
   L-Lysine ⇌ D-Lysine  (cytosol)

15. 2 Oxoadipatelipoamde 2 oxidoreductase decarboxylating and acceptor succinylating (OXOADLR), EC 1.2.4.2
   H+ + 2 Oxoadipate + Lipoamide → CO2 + S-Glutaryldihydrolipoamide  (cytosol)
   Genes: WP_036732130.1

16. Glutaryl CoAdihydrolipoamide S succinyltransferase (GLCOASYNT), EC 2.3.1.61
   CoA + S-Glutaryldihydrolipoamide → Dihydrolipoamide + Glutaryl-CoA  (cytosol)
   Genes: WP_036732133.1

Genes: WP_036735039.1, WP_052176367.1, WP_036732138.1, WP_036732133.1, WP_036730819.1, WP_036731978.1, WP_036732130.1, WP_036704221.1, WP_036736210.1